One carbon pool by folate - Lelliottia sp. WB101
KEGG pathway lew00670
Organism: Lelliottia sp. WB101 (Prokaryotes > Bacteria > Enterobacteria > Lelliottia)
Projected from a reference pathway through KEGG orthologs, so not all of it need apply to this organism.
Class: Metabolism > Metabolism of cofactors and vitamins

C1-unit interconversion, prokaryotes (module M00140, partly present):
1. Tetrahydrofolate <=> 5,10-Methylenetetrahydrofolate. 5,10-Methylenetetrahydrofolate + Glycine + H2O <=> Tetrahydrofolate + L-Serine (R00945, EC 2.1.2.1). Catalysed by glycine hydroxymethyltransferase: DAI21_10915.
2. 5,10-Methylenetetrahydrofolate <=> 5,10-Methenyltetrahydrofolate. 5,10-Methylenetetrahydrofolate + NADP+ <=> 5,10-Methenyltetrahydrofolate + NADPH (R01220, EC 1.5.1.5). Catalysed by methylenetetrahydrofolate dehydrogenase (NADP+) / methenyltetrahydrofolate cyclohydrolase: DAI21_21200.
3. 5,10-Methenyltetrahydrofolate <=> 10-Formyltetrahydrofolate. 5,10-Methenyltetrahydrofolate + H2O <=> 10-Formyltetrahydrofolate + H+ (R01655, EC 3.5.4.9). Catalysed by methylenetetrahydrofolate dehydrogenase (NADP+) / methenyltetrahydrofolate cyclohydrolase: DAI21_21200.
4. 10-Formyltetrahydrofolate <=> Tetrahydrofolate. Reaction R00943. No gene is listed for this step.

Further reactions:
  5-Methyltetrahydrofolate <=> Tetrahydrofolate. 5-Methyltetrahydrofolate + L-Homocysteine <=> Tetrahydrofolate + L-Methionine (R00946, EC 2.1.1.13). Catalysed by 5-methyltetrahydrofolate--homocysteine methyltransferase: DAI21_03165.
  Tetrahydrofolate <=> 5,10-Methylenetetrahydrofolate. [Protein]-S8-aminomethyldihydrolipoyllysine + Tetrahydrofolate <=> Dihydrolipoylprotein + 5,10-Methylenetetrahydrofolate + Ammonia (R04125, EC 2.1.2.10). Catalysed by glycine cleavage system T protein (aminomethyltransferase): gcvT (DAI21_08880).
  5,10-Methylenetetrahydrofolate <=> Dihydrofolate. dUMP + 5,10-Methylenetetrahydrofolate <=> Dihydrofolate + dTMP (R02101, EC 2.1.1.45). Catalysed by thymidylate synthase: DAI21_09180.
  Dihydrofolate <=> Tetrahydrofolate. Tetrahydrofolate + NAD+ <=> Dihydrofolate + NADH + H+ (R00936, EC 1.5.1.3). Catalysed by dihydrofolate reductase: DAI21_00950; dihydromonapterin reductase / dihydrofolate reductase: DAI21_16580.
  Dihydrofolate <=> Tetrahydrofolate. Tetrahydrofolate + NADP+ <=> Dihydrofolate + NADPH + H+ (R00939, EC 1.5.1.3). Catalysed by dihydrofolate reductase: DAI21_00950; dihydromonapterin reductase / dihydrofolate reductase: DAI21_16580.
  5,10-Methylenetetrahydrofolate => 5-Methyltetrahydrofolate. 5-Methyltetrahydrofolate + NAD+ <=> 5,10-Methylenetetrahydrofolate + NADH + H+ (R07168, EC 1.5.1.54). Catalysed by methylenetetrahydrofolate reductase (NADH): metF (DAI21_04975).
  5,10-Methenyltetrahydrofolate => Folinic acid. Folinic acid <=> 5,10-Methenyltetrahydrofolate + H2O (R02300, EC 2.1.2.10). Catalysed by glycine cleavage system T protein (aminomethyltransferase): gcvT.
  Folinic acid => 5,10-Methenyltetrahydrofolate. ATP + Folinic acid + H+ <=> ADP + Orthophosphate + 5,10-Methenyltetrahydrofolate (R02301, EC 6.3.3.2). Catalysed by 5-formyltetrahydrofolate cyclo-ligase: DAI21_08840.
  5,10-Methenyltetrahydrofolate => Tetrahydrofolate. 5'-Phosphoribosylglycinamide + 5,10-Methenyltetrahydrofolate + H2O <=> 5'-Phosphoribosyl-N-formylglycinamide + Tetrahydrofolate (R04326, EC 2.1.2.2). Catalysed by phosphoribosylglycinamide formyltransferase 1: DAI21_11230.
  10-Formyltetrahydrofolate => Tetrahydrofolate. 10-Formyltetrahydrofolate + H2O <=> Formate + Tetrahydrofolate (R00944, EC 3.5.1.10). Catalysed by formyltetrahydrofolate deformylase: purU (DAI21_14520).
  10-Formyltetrahydrofolate => Tetrahydrofolate. L-Methionyl-tRNA + 10-Formyltetrahydrofolate <=> Tetrahydrofolate + N-Formylmethionyl-tRNA (R03940, EC 2.1.2.9). Catalysed by methionyl-tRNA formyltransferase: DAI21_06735.
  10-Formyltetrahydrofolate <=> Tetrahydrofolate. 10-Formyltetrahydrofolate + 5'-Phosphoribosylglycinamide <=> Tetrahydrofolate + 5'-Phosphoribosyl-N-formylglycinamide (R04325, EC 2.1.2.2). Catalysed by phosphoribosylglycinamide formyltransferase 1: DAI21_11230.
  10-Formyltetrahydrofolate <=> Tetrahydrofolate. 10-Formyltetrahydrofolate + 1-(5'-Phosphoribosyl)-5-amino-4-imidazolecarboxamide <=> Tetrahydrofolate + 1-(5'-Phosphoribosyl)-5-formamido-4-imidazolecarboxamide (R04560, EC 2.1.2.3). Catalysed by phosphoribosylaminoimidazolecarboxamide formyltransferase / IMP cyclohydrolase: purH (DAI21_03220).
  Folate => Tetrahydrofolate. Tetrahydrofolate + 2 NAD+ <=> Folate + 2 NADH + 2 H+ (R00937, EC 1.5.1.3). Catalysed by dihydrofolate reductase: DAI21_00950.
  Folate => Tetrahydrofolate. Tetrahydrofolate + 2 NADP+ <=> Folate + 2 NADPH + 2 H+ (R00940, EC 1.5.1.3). Catalysed by dihydrofolate reductase: DAI21_00950.
  Folate <=> Dihydrofolate. Dihydrofolate + NAD+ <=> Folate + NADH + H+ (R02235, EC 1.5.1.3). Catalysed by dihydrofolate reductase: DAI21_00950.
  Folate <=> Dihydrofolate. Dihydrofolate + NADP+ <=> Folate + NADPH + H+ (R02236, EC 1.5.1.3). Catalysed by dihydrofolate reductase: DAI21_00950.

Modules complete in this genome:
  Tetrahydrofolate biosynthesis, GTP => THF (M00126)
  Cysteine biosynthesis, homocysteine + serine => cysteine (M00338)
  Glycine cleavage system (M00621)
